Organism: Vaccinium macrocarpon
Source: MapMan bin assignment (PLAZA 5.0)

Genes assigned to this bin (1):
- vmacro14131

MapMan bin: Protein biosynthesis > organelle machinery > plastidial ribosome > large ribosomal subunit proteome > component psRPL19
Identifier: 17.7.2.1.17
Parent bin: Protein biosynthesis > organelle machinery > plastidial ribosome > large ribosomal subunit proteome
